Protein pupylation in Spinactinospora alkalitolerans

Class: Protein modification. Proteins placed by automatic annotation (unreviewed entries).

Other members. Genes: pafA (HDA32_002070, A0A852TYQ7)
